MapMan bin: Chromatin organisation > nucleosome remodeling > ALC1 chromatin remodeling complex
Species: Spirodela polyrhiza
Database: MapMan bin assignment (PLAZA 5.0)
Identifier: 12.4.5
Parent bin: Chromatin organisation > nucleosome remodeling
Child terms with annotated genes: Chromatin organisation > nucleosome remodeling > ALC1 chromatin remodeling complex > ATPase component ALC1 (1)

Chromatin organisation > nucleosome remodeling > ALC1 chromatin remodeling complex > ATPase component ALC1 (1):
Spipo1G0084000
